Coenzyme F0 biosynthesis in Streptomyces bauhiniae

Class: Cofactor biosynthesis. Proteins placed by automatic annotation (unreviewed entries).

Member: 5-amino-6-(D-ribitylamino)uracil--L-tyrosine 4-hydroxyphenyl transferase (EC 2.5.1.147); 7,8-didemethyl-8-hydroxy-5-deazariboflavin synthase (EC 4.3.1.32). Genes: E5083_23775 (A0A4Z1CXE6)
  5-amino-6-(D-ribitylamino)uracil + L-tyrosine + S-adenosyl-L-methionine = 5-amino-5-(4-hydroxybenzyl)-6-(D-ribitylimino)-5,6-dihydrouracil + 2-iminoacetate + 5'-deoxyadenosine + L-methionine + H(+) [RHEA:55200]
  5-amino-5-(4-hydroxybenzyl)-6-(D-ribitylimino)-5,6-dihydrouracil + S-adenosyl-L-methionine = 7,8-didemethyl-8-hydroxy-5-deazariboflavin + 5'-deoxyadenosine + L-methionine + NH4(+) + H(+) [RHEA:55204]
